# Lipoic acid metabolism - Leisingera methylohalidivorans
KEGG pathway lmd00785
Organism: Leisingera methylohalidivorans (Prokaryotes > Bacteria > Alphaproteobacteria > Leisingera)
Genes are placed on KEGG's reference pathway by orthology. The organism may not use every step.
Only part of this genome's gene assignments is listed here.
Class: Metabolism > Metabolism of cofactors and vitamins

[Pyruvate oxidation, pyruvate => acetyl-CoA (module M00307, complete in this genome)]
(1) Pyruvate + Thiamin diphosphate => 2-(alpha-Hydroxyethyl)thiamine diphosphate. Pyruvate + Thiamin diphosphate <=> 2-(alpha-Hydroxyethyl)thiamine diphosphate + CO2 (R00014, EC 1.2.4.1). Catalysed by pyruvate dehydrogenase E1 component subunit alpha: METH_09245; pyruvate dehydrogenase E1 component subunit beta: METH_09250; pyruvate dehydrogenase E1 component: METH_16770.
(2) 2-(alpha-Hydroxyethyl)thiamine diphosphate + Enzyme N6-(lipoyl)lysine <=> [Dihydrolipoyllysine-residue acetyltransferase] S-acetyldihydrolipoyllysine + Thiamin diphosphate (R03270, EC 1.2.4.1). Catalysed by pyruvate dehydrogenase E1 component subunit alpha: METH_09245; pyruvate dehydrogenase E1 component subunit beta: METH_09250; pyruvate dehydrogenase E1 component: METH_16770.
(3) [Dihydrolipoyllysine-residue acetyltransferase] S-acetyldihydrolipoyllysine => Acetyl-CoA + Enzyme N6-(dihydrolipoyl)lysine. Acetyl-CoA + Enzyme N6-(dihydrolipoyl)lysine <=> CoA + [Dihydrolipoyllysine-residue acetyltransferase] S-acetyldihydrolipoyllysine (R02569, EC 2.3.1.12). Catalysed by pyruvate dehydrogenase E2 component (dihydrolipoyllysine-residue acetyltransferase): METH_09255, METH_23125.
- Alternative to steps 1-3: Pyruvate => Acetyl-CoA. Pyruvate + CoA + NAD+ <=> Acetyl-CoA + CO2 + NADH + H+ (R00209, EC 1.2.1.104). Catalysed by pyruvate dehydrogenase E1 component subunit alpha: METH_09245; pyruvate dehydrogenase E1 component subunit beta: METH_09250; pyruvate dehydrogenase E1 component: METH_16770; dihydrolipoyl dehydrogenase: METH_03255, METH_09160, METH_14605, METH_21160; pyruvate dehydrogenase E2 component (dihydrolipoyllysine-residue acetyltransferase): METH_09255, METH_23125.
(4) Enzyme N6-(dihydrolipoyl)lysine <=> Enzyme N6-(lipoyl)lysine. Enzyme N6-(dihydrolipoyl)lysine + NAD+ <=> Enzyme N6-(lipoyl)lysine + NADH + H+ (R07618, EC 1.8.1.4). Catalysed by dihydrolipoyl dehydrogenase: METH_03255, METH_09160, METH_14605, METH_21160.

[Lipoic acid biosynthesis, plants and bacteria, octanoyl-ACP => dihydrolipoyl-E2/H (module M00881, complete in this genome)]
(1) Octanoyl-[acp] => [Lipoyl-carrier protein E2]-N6-octanoyl-L-lysine. Octanoyl-[acp] + Lipoyl-carrier protein E2 <=> [Lipoyl-carrier protein E2]-N6-octanoyl-L-lysine + Acyl-carrier protein (R12427, EC 2.3.1.181). Catalysed by lipoyl(octanoyl) transferase: METH_13455.
(2) [Lipoyl-carrier protein E2]-N6-octanoyl-L-lysine => Enzyme N6-(dihydrolipoyl)lysine. [Lipoyl-carrier protein E2]-N6-octanoyl-L-lysine + [Fe-S] cluster scaffold protein carrying a [4Fe-4S]2+ cluster + 2 S-Adenosyl-L-methionine + 2 Reduced [2Fe-2S] ferredoxin + 8 H+ <=> Enzyme N6-(dihydrolipoyl)lysine + [Fe-S] cluster scaffold protein + 2 Hydrogen sulfide + 4 Fe2+ + 2 L-Methionine + 2 5'-Deoxyadenosine + 2 Oxidized [2Fe-2S] ferredoxin (R12423, EC 2.8.1.8). Catalysed by lipoyl synthase: METH_09975, METH_14610.
(3) From the substrate of step 1: Octanoyl-[acp] => [Glycine cleavage system H]-N6-octanoyl-L-lysine. Octanoyl-[acp] + Glycine cleavage system H <=> [Glycine cleavage system H]-N6-octanoyl-L-lysine + Acyl-carrier protein (R12428, EC 2.3.1.181). Catalysed by lipoyl(octanoyl) transferase: METH_13455.
(4) [Glycine cleavage system H]-N6-octanoyl-L-lysine => Dihydrolipoylprotein. [Glycine cleavage system H]-N6-octanoyl-L-lysine + [Fe-S] cluster scaffold protein carrying a [4Fe-4S]2+ cluster + 2 S-Adenosyl-L-methionine + 2 Reduced [2Fe-2S] ferredoxin + 8 H+ <=> Dihydrolipoylprotein + [Fe-S] cluster scaffold protein + 2 Hydrogen sulfide + 4 Fe2+ + 2 L-Methionine + 2 5'-Deoxyadenosine + 2 Oxidized [2Fe-2S] ferredoxin (R12424, EC 2.8.1.8). Catalysed by lipoyl synthase: METH_09975, METH_14610.

[Glycine cleavage system (module M00621, partly present)]
(1) Glycine + Lipoylprotein => [Protein]-S8-aminomethyldihydrolipoyllysine + CO2. Reaction R03425.
(2) [Protein]-S8-aminomethyldihydrolipoyllysine + Tetrahydrofolate <=> Dihydrolipoylprotein + 5,10-Methylenetetrahydrofolate + Ammonia (R04125, EC 2.1.2.10). Catalysed by glycine cleavage system T protein (aminomethyltransferase): METH_14625, METH_14670, METH_18405, METH_18460.
(3) Dihydrolipoylprotein <=> Lipoylprotein. Dihydrolipoylprotein + NAD+ <=> Lipoylprotein + NADH + H+ (R03815, EC 1.8.1.4). Catalysed by dihydrolipoyl dehydrogenase: METH_03255, METH_09160, METH_14605, METH_21160.
(4) From the substrate of step 2: Glycine + Tetrahydrofolate => Ammonia + 5,10-Methylenetetrahydrofolate. Glycine + Tetrahydrofolate + NAD+ <=> 5,10-Methylenetetrahydrofolate + Ammonia + CO2 + NADH + H+ (R01221, EC 1.4.1.27). Catalysed by dihydrolipoyl dehydrogenase: METH_03255, METH_09160, METH_14605, METH_21160; glycine cleavage system T protein (aminomethyltransferase): METH_14625, METH_14670, METH_18405, METH_18460; glycine cleavage system H protein: METH_14050, METH_14630.

[Further reactions]
- Links Enzyme N6-(dihydrolipoyl)lysine + 2-Methylpropanoyl-CoA and [Dihydrolipoyllysine-residue (2-methylpropanoyl)transferase] S-(2-methylpropanoyl)dihydrolipoyllysine. 2-Methylpropanoyl-CoA + Enzyme N6-(dihydrolipoyl)lysine <=> CoA + [Dihydrolipoyllysine-residue (2-methylpropanoyl)transferase] S-(2-methylpropanoyl)dihydrolipoyllysine (R02662, EC 2.3.1.168). Catalysed by 2-oxoisovalerate dehydrogenase E2 component (dihydrolipoyl transacylase): METH_21165.
- Links Enzyme N6-(dihydrolipoyl)lysine + (S)-2-Methylbutanoyl-CoA and [Dihydrolipoyllysine-residue (2-methylpropanoyl)transferase] S-(2-methylbutanoyl)dihydrolipoyllysine. (S)-2-Methylbutanoyl-CoA + Enzyme N6-(dihydrolipoyl)lysine <=> CoA + [Dihydrolipoyllysine-residue (2-methylpropanoyl)transferase] S-(2-methylbutanoyl)dihydrolipoyllysine (R03174, EC 2.3.1.168). Catalysed by 2-oxoisovalerate dehydrogenase E2 component (dihydrolipoyl transacylase): METH_21165.
- Links Enzyme N6-(dihydrolipoyl)lysine + 3-Methylbutanoyl-CoA and [Dihydrolipoyllysine-residue (2-methylpropanoyl)transferase] S-(3-methylbutanoyl)dihydrolipoyllysine. 3-Methylbutanoyl-CoA + Enzyme N6-(dihydrolipoyl)lysine <=> CoA + [Dihydrolipoyllysine-residue (2-methylpropanoyl)transferase] S-(3-methylbutanoyl)dihydrolipoyllysine (R04097, EC 2.3.1.168). Catalysed by 2-oxoisovalerate dehydrogenase E2 component (dihydrolipoyl transacylase): METH_21165.
- 2-Oxoglutarate + Thiamin diphosphate => 3-Carboxy-1-hydroxypropyl-ThPP. 2-Oxoglutarate + Thiamin diphosphate <=> 3-Carboxy-1-hydroxypropyl-ThPP + CO2 (R00621, EC 1.2.4.2). Catalysed by 2-oxoglutarate dehydrogenase E1 component: sucA (METH_03270).
- 3-Carboxy-1-hydroxypropyl-ThPP + Enzyme N6-(lipoyl)lysine <=> [Dihydrolipoyllysine-residue succinyltransferase] S-succinyldihydrolipoyllysine + Thiamin diphosphate (R03316, EC 1.2.4.2). Catalysed by 2-oxoglutarate dehydrogenase E1 component: sucA.
- Links Thiamin diphosphate + 3-Methyl-2-oxobutanoic acid and 2-Methyl-1-hydroxypropyl-ThPP. 3-Methyl-2-oxobutanoic acid + Thiamin diphosphate <=> 2-Methyl-1-hydroxypropyl-ThPP + CO2 (R07599, EC 1.2.4.4). Catalysed by 2-oxoisovalerate dehydrogenase E1 component subunit alpha: METH_21175; 2-oxoisovalerate dehydrogenase E1 component subunit beta: METH_21170; 2-oxoisovalerate dehydrogenase E1 component: METH_19395, METH_23130.
- Links 2-Methyl-1-hydroxypropyl-ThPP + Enzyme N6-(lipoyl)lysine and Thiamin diphosphate + [Dihydrolipoyllysine-residue (2-methylpropanoyl)transferase] S-(2-methylpropanoyl)dihydrolipoyllysine. 2-Methyl-1-hydroxypropyl-ThPP + Enzyme N6-(lipoyl)lysine <=> [Dihydrolipoyllysine-residue (2-methylpropanoyl)transferase] S-(2-methylpropanoyl)dihydrolipoyllysine + Thiamin diphosphate (R07600, EC 1.2.4.4). Catalysed by 2-oxoisovalerate dehydrogenase E1 component subunit alpha: METH_21175; 2-oxoisovalerate dehydrogenase E1 component subunit beta: METH_21170; 2-oxoisovalerate dehydrogenase E1 component: METH_19395, METH_23130.
- Links Thiamin diphosphate + 4-Methyl-2-oxopentanoate and 3-Methyl-1-hydroxybutyl-ThPP. 4-Methyl-2-oxopentanoate + Thiamin diphosphate <=> 3-Methyl-1-hydroxybutyl-ThPP + CO2 (R07601, EC 1.2.4.4). Catalysed by 2-oxoisovalerate dehydrogenase E1 component subunit alpha: METH_21175; 2-oxoisovalerate dehydrogenase E1 component subunit beta: METH_21170; 2-oxoisovalerate dehydrogenase E1 component: METH_19395, METH_23130.
- Links 3-Methyl-1-hydroxybutyl-ThPP + Enzyme N6-(lipoyl)lysine and Thiamin diphosphate + [Dihydrolipoyllysine-residue (2-methylpropanoyl)transferase] S-(3-methylbutanoyl)dihydrolipoyllysine. 3-Methyl-1-hydroxybutyl-ThPP + Enzyme N6-(lipoyl)lysine <=> [Dihydrolipoyllysine-residue (2-methylpropanoyl)transferase] S-(3-methylbutanoyl)dihydrolipoyllysine + Thiamin diphosphate (R07602, EC 1.2.4.4). Catalysed by 2-oxoisovalerate dehydrogenase E1 component subunit alpha: METH_21175; 2-oxoisovalerate dehydrogenase E1 component subunit beta: METH_21170; 2-oxoisovalerate dehydrogenase E1 component: METH_19395, METH_23130.
- Links Thiamin diphosphate + (S)-3-Methyl-2-oxopentanoic acid and 2-Methyl-1-hydroxybutyl-ThPP. (S)-3-Methyl-2-oxopentanoic acid + Thiamin diphosphate <=> 2-Methyl-1-hydroxybutyl-ThPP + CO2 (R07603, EC 1.2.4.4). Catalysed by 2-oxoisovalerate dehydrogenase E1 component subunit alpha: METH_21175; 2-oxoisovalerate dehydrogenase E1 component subunit beta: METH_21170; 2-oxoisovalerate dehydrogenase E1 component: METH_19395, METH_23130.
- Links 2-Methyl-1-hydroxybutyl-ThPP + Enzyme N6-(lipoyl)lysine and Thiamin diphosphate + [Dihydrolipoyllysine-residue (2-methylpropanoyl)transferase] S-(2-methylbutanoyl)dihydrolipoyllysine. 2-Methyl-1-hydroxybutyl-ThPP + Enzyme N6-(lipoyl)lysine <=> [Dihydrolipoyllysine-residue (2-methylpropanoyl)transferase] S-(2-methylbutanoyl)dihydrolipoyllysine + Thiamin diphosphate (R07604, EC 1.2.4.4). Catalysed by 2-oxoisovalerate dehydrogenase E1 component subunit alpha: METH_21175; 2-oxoisovalerate dehydrogenase E1 component subunit beta: METH_21170; 2-oxoisovalerate dehydrogenase E1 component: METH_19395, METH_23130.
- [Dihydrolipoyllysine-residue succinyltransferase] S-glutaryldihydrolipoyllysine => Enzyme N6-(dihydrolipoyl)lysine + Glutaryl-CoA. Glutaryl-CoA + Enzyme N6-(dihydrolipoyl)lysine <=> CoA + [Dihydrolipoyllysine-residue succinyltransferase] S-glutaryldihydrolipoyllysine (R02571, EC 2.3.1.61). Catalysed by 2-oxoglutarate dehydrogenase E2 component (dihydrolipoamide succinyltransferase): METH_03265.
- [Dihydrolipoyllysine-residue succinyltransferase] S-succinyldihydrolipoyllysine => Succinyl-CoA + Enzyme N6-(dihydrolipoyl)lysine. Succinyl-CoA + Enzyme N6-(dihydrolipoyl)lysine <=> CoA + [Dihydrolipoyllysine-residue succinyltransferase] S-succinyldihydrolipoyllysine (R02570, EC 2.3.1.61). Catalysed by 2-oxoglutarate dehydrogenase E2 component (dihydrolipoamide succinyltransferase): METH_03265.

[Modules complete in this genome]
- Pyruvate oxidation, pyruvate => acetyl-CoA (M00307)
- Lipoic acid biosynthesis, plants and bacteria, octanoyl-ACP => dihydrolipoyl-E2/H (M00881)
